A KEGG organism pathway
Organism: Solea solea (common sole) (Eukaryotes > Animals > Fishes > other Teleostei)
Genes are placed on KEGG's reference pathway by orthology. The organism may not use every step.

Reaction sequence 1:
Step 1: Propanoyl-CoA => (S)-Methylmalonyl-CoA. ATP + Propanoyl-CoA + HCO3- <=> ADP + Orthophosphate + (S)-Methylmalonyl-CoA (R01859, EC 6.4.1.3). Catalysed by propionyl-CoA carboxylase alpha subunit: pcca (131473721); propionyl-CoA carboxylase beta subunit: pccb (131445146).
Step 2: (S)-Methylmalonyl-CoA => (R)-Methylmalonyl-CoA. (R)-Methylmalonyl-CoA <=> (S)-Methylmalonyl-CoA (R02765, EC 5.1.99.1). Catalysed by methylmalonyl-CoA/ethylmalonyl-CoA epimerase: mcee (131459176).
Step 3: (R)-Methylmalonyl-CoA <=> Succinyl-CoA (R00833, EC 5.4.99.2). Catalysed by methylmalonyl-CoA mutase: mmut (131443650).

Reaction sequence 2 (genes listed for only part of it):
Step 1: D-Ribulose 1,5-bisphosphate => 2-Phosphoglycolate + 3-Phospho-D-glycerate. Reaction R03140. No gene is listed for this step.
Step 2: 2-Phosphoglycolate => Glycolate. 2-Phosphoglycolate + H2O <=> Glycolate + Orthophosphate (R01334, EC 3.1.3.18). Catalysed by phosphoglycolate phosphatase: pgp (131449020).
Step 3: Glycolate + Oxygen <=> Glyoxylate + Hydrogen peroxide (R00475, EC 1.1.3.15). Catalysed by (S)-2-hydroxy-acid oxidase: hao2 (131451413), hao1 (131475023).
Step 4: Hydrogen peroxide => Oxygen. 2 Hydrogen peroxide <=> Oxygen + 2 H2O (R00009, EC 1.11.1.6). Catalysed by catalase: cat (131470415).
Step 5: From the product of step 3: Glyoxylate + L-Glutamate => 2-Oxoglutarate + Glycine. Glycine + 2-Oxoglutarate <=> Glyoxylate + L-Glutamate (R00372, EC 2.6.1.44). Catalysed by alanine-glyoxylate transaminase / (R)-3-amino-2-methylpropionate-pyruvate transaminase: agxt2 (131446808); alanine-glyoxylate transaminase / serine-glyoxylate transaminase / serine-pyruvate transaminase: agxtb (131462413), agxta (131465721).
Alternative to step 5: Glyoxylate => Glycine. L-Alanine + Glyoxylate <=> Pyruvate + Glycine (R00369, EC 2.6.1.44). Catalysed by alanine-glyoxylate transaminase / (R)-3-amino-2-methylpropionate-pyruvate transaminase: agxt2; alanine-glyoxylate transaminase / serine-glyoxylate transaminase / serine-pyruvate transaminase: agxtb, agxta.
Step 6: Glycine => L-Serine. 5,10-Methylenetetrahydrofolate + Glycine + H2O <=> Tetrahydrofolate + L-Serine (R00945, EC 2.1.2.1). Catalysed by glycine hydroxymethyltransferase: shmt2 (131461000), 131468210, shmt1 (131475950).
Step 7: L-Serine + Glyoxylate <=> Hydroxypyruvate + Glycine (R00588, EC 2.6.1.45). Catalysed by alanine-glyoxylate transaminase / serine-glyoxylate transaminase / serine-pyruvate transaminase: agxtb, agxta.
Step 8: Hydroxypyruvate => D-Glycerate. D-Glycerate + NAD+ <=> Hydroxypyruvate + NADH + H+ (R01388, EC 1.1.1.81). Catalysed by glyoxylate/hydroxypyruvate reductase: grhprb (131467291), grhpra (131472962). Alternatively: D-Glycerate + NADP+ <=> Hydroxypyruvate + NADPH + H+ (R01392, EC 1.1.1.79, 1.1.1.81). Catalysed by glyoxylate/hydroxypyruvate reductase: grhprb, grhpra.
Step 9: D-Glycerate => 3-Phospho-D-glycerate. Reaction R01514. No gene is listed for this step.
Step 10: From the product of step 7: Glycine => Ammonia. Glycine + Tetrahydrofolate + NAD+ <=> 5,10-Methylenetetrahydrofolate + Ammonia + CO2 + NADH + H+ (R01221, EC 1.4.1.27). Catalysed by glycine cleavage system P protein (glycine dehydrogenase): gldc (131464096); dihydrolipoyl dehydrogenase: dldh (131470044); glycine cleavage system T protein (aminomethyltransferase): amt (131469021); glycine cleavage system H protein: gcshb (131459129), 131470001.

Reaction sequence 3 (genes listed for only part of it):
Step 1: Acetyl-CoA + Oxaloacetate <=> Citrate. Citrate + CoA <=> Acetyl-CoA + H2O + Oxaloacetate (R00351, EC 2.3.3.1). Catalysed by citrate synthase: cs (131468405).
Step 2: Citrate <=> cis-Aconitate. Citrate <=> cis-Aconitate + H2O (R01325, EC 4.2.1.3). Catalysed by aconitate hydratase: aco2 (131448235), aco1 (131456429), 131475332.
Step 3: cis-Aconitate <=> Isocitrate. Isocitrate <=> cis-Aconitate + H2O (R01900, EC 4.2.1.3). Catalysed by aconitate hydratase: aco2, aco1, 131475332.
Step 4: Isocitrate => Glyoxylate. Reaction R00479. No gene is listed for this step.
Step 5: Acetyl-CoA + Glyoxylate => (S)-Malate. Reaction R00472 or R00473 then R10612. No gene is listed for this step.
Step 6: (S)-Malate <=> Oxaloacetate. (S)-Malate + NAD+ <=> Oxaloacetate + NADH + H+ (R00342, EC 1.1.1.37). Catalysed by malate dehydrogenase: 131467539, 131474248; malate dehydrogenase: mdh2 (131471779).

Further reactions:
Acetyl-CoA => Acetoacetyl-CoA. 2 Acetyl-CoA <=> CoA + Acetoacetyl-CoA (R00238, EC 2.3.1.9). Catalysed by acetyl-CoA C-acetyltransferase: acat2 (131443144), acat1 (131457905).
(2S)-Ethylmalonyl-CoA <=> (2R)-Ethylmalonyl-CoA (R09979, EC 5.1.99.1). Catalysed by methylmalonyl-CoA/ethylmalonyl-CoA epimerase: mcee.
Glycolate <=> Glyoxylate. Glycolate + NADP+ <=> Glyoxylate + NADPH + H+ (R00465, EC 1.1.1.79). Catalysed by glyoxylate/hydroxypyruvate reductase: grhprb, grhpra.
L-Glutamate => L-Glutamine. ATP + L-Glutamate + Ammonia <=> ADP + Orthophosphate + L-Glutamine (R00253, EC 6.3.1.2). Catalysed by glutamine synthetase: 131445979, 131465990, 131467661, 131469912.
Hydroxypyruvate <=> 2-Hydroxy-3-oxopropanoate (R01394, EC 5.3.1.22). Catalysed by hydroxypyruvate isomerase: hyi (131465932).
D-Glycerate => 2-Phospho-D-glycerate. D-Glycerate + ATP <=> 2-Phospho-D-glycerate + ADP (R08572, EC 2.7.1.165). Catalysed by glycerate 2-kinase: glyctk (131460616).
Acetate => Acetyl-CoA. ATP + Acetate + CoA <=> AMP + Diphosphate + Acetyl-CoA (R00235, EC 6.2.1.1). Catalysed by acetyl-CoA synthetase: acss1 (131443584), acss2l (131467547), 131468105.
4-Hydroxy-2-oxoglutarate <=> Pyruvate + Glyoxylate (R00470, EC 4.1.3.16). Catalysed by 4-hydroxy-2-oxoglutarate aldolase: hoga1 (131466405).
N-Formylderivatives => Formate. L-Formylkynurenine + H2O <=> Formate + L-Kynurenine (R01959, EC 3.5.1.9). Catalysed by arylformamidase: afmid (131466901).

This pathway is Glyoxylate and dicarboxylate metabolism - Solea solea (common sole).
KEGG pathway ssoe00630
Class: Metabolism > Carbohydrate metabolism

Modules complete in this genome:
Propanoyl-CoA metabolism, propanoyl-CoA => succinyl-CoA (M00741)
Glycine cleavage system (M00621)
